Pathway: Glycosaminoglycan biosynthesis - heparan sulfate / heparin - Asterias amurensis (Northern Pacific seastar)
KEGG pathway aamu00534
Organism: Asterias amurensis (Northern Pacific seastar) (Eukaryotes > Animals > other Deuterostomes > Echinoderms)
Derived from the reference map by orthology, which does not show that the pathway is active here.
Only part of this genome's gene assignments is listed here.
Class: Metabolism > Glycan biosynthesis and metabolism

Glycosaminoglycan biosynthesis, heparan sulfate backbone (module M00059, complete in this genome)
1) (Gal)2 (GlcA)1 (Xyl)1 (Ser)1 => (Gal)2 (GlcA)1 (GlcNAc)1 (Xyl)1 (Ser)1. UDP-N-acetyl-D-glucosamine + G00157 <=> UDP + G00162 (R05930, EC 2.4.1.223). Catalysed by alpha-1,4-N-acetylglucosaminyltransferase EXTL3: 139949628.
2) (Gal)2 (GlcA)1 (GlcNAc)1 (Xyl)1 (Ser)1 => (Gal)2 (GlcA)2 (GlcNAc)1 (Xyl)1 (Ser)1. UDP-D-glucuronate + G00162 <=> UDP + G00163 (R05935, EC 2.4.1.225). Catalysed by glucuronyl/N-acetylglucosaminyl transferase EXT1: 139949667; glucuronyl/N-acetylglucosaminyl transferase EXT2: 139939320.
3) (Gal)2 (GlcA)2 (GlcNAc)1 (Xyl)1 (Ser)1 => (Gal)2 (GlcA)2 (GlcNAc)2 (Xyl)1 (Ser)1. UDP-N-acetyl-D-glucosamine + G00163 <=> UDP + G00164 (R05936, EC 2.4.1.224). Catalysed by alpha-1,4-N-acetylglucosaminyltransferase EXTL3: 139949628.

Glycosaminoglycan biosynthesis, linkage tetrasaccharide (module M00057, partly present)
1) [Protein]-L-serine => (Xyl)1 (Ser)1. UDP-D-xylose + [Protein]-L-serine <=> UDP + G00154 (R05925, EC 2.4.2.26). Catalysed by protein xylosyltransferase: 139943667.
2) (Xyl)1 (Ser)1 => (Gal)1 (Xyl)1 (Ser)1. UDP-D-galactose + G00154 <=> UDP + G00155 (R05926, EC 2.4.1.133). Catalysed by xylosylprotein 4-beta-galactosyltransferase: 139941143.
3) (Gal)1 (Xyl)1 (Ser)1 => (Gal)2 (Xyl)1 (Ser)1. Reaction R05927.
4) (Gal)2 (Xyl)1 (Ser)1 => (Gal)2 (GlcA)1 (Xyl)1 (Ser)1. UDP-D-glucuronate + G00156 <=> UDP + G00157 (R05928, EC 2.4.1.135). Catalysed by galactosylgalactosylxylosylprotein 3-beta-glucuronosyltransferase 3: 139938102.

Further reactions
- G00164 + UDP-D-glucuronate <=> G00165 + UDP (R10138, EC 2.4.1.225). Catalysed by glucuronyl/N-acetylglucosaminyl transferase EXT1: 139949667; glucuronyl/N-acetylglucosaminyl transferase EXT2: 139939320.
- G00165 + UDP-N-acetyl-D-glucosamine <=> G13062 + UDP (R10139, EC 2.4.1.224). Catalysed by glucuronyl/N-acetylglucosaminyl transferase EXT1: 139949667; glucuronyl/N-acetylglucosaminyl transferase EXT2: 139939320.

Other genes on the map
- 139948084: heparan sulfate 2-O-sulfotransferase HS2ST1 [K02513; EC 2.8.2.-]
- 139953222: heparan sulfate N-deacetylase/N-sulfotransferase NDST1 [K02576; EC 3.5.1.-, 2.8.2.8]
- 139953223: heparan sulfate N-deacetylase/N-sulfotransferase NDST2 [K02577; EC 3.5.1.-, 2.8.2.8]
- 139949857: [heparan sulfate]-glucosamine 3-sulfotransferase 5 [K08104; EC 2.8.2.23]

Modules complete in this genome
- Glycosaminoglycan biosynthesis, heparan sulfate backbone (M00059)
